Organism: Collichthys lucidus. Proteins placed by automatic annotation (unreviewed entries).

Member: purine-nucleoside phosphorylase (EC 2.4.2.1). Genes: D9C73_007137 (A0A4U5UF03), D9C73_014303 (A0A4U5UW19)
  guanosine + phosphate = alpha-D-ribose 1-phosphate + guanine [RHEA:13233]
  inosine + phosphate = alpha-D-ribose 1-phosphate + hypoxanthine [RHEA:27646]
  2'-deoxyguanosine + phosphate = 2-deoxy-alpha-D-ribose 1-phosphate + guanine [RHEA:27738]
  2'-deoxyinosine + phosphate = 2-deoxy-alpha-D-ribose 1-phosphate + hypoxanthine [RHEA:27750]
Member: purine-nucleoside phosphorylase (EC 2.4.2.1). Genes: D9C73_005737 (A0A4U5UC91), D9C73_026976 (A0A4U5VW46), D9C73_005790 (A0A4V6AN09)
  guanosine + phosphate = alpha-D-ribose 1-phosphate + guanine [RHEA:13233]
  inosine + phosphate = alpha-D-ribose 1-phosphate + hypoxanthine [RHEA:27646]
  2'-deoxyinosine + phosphate = 2-deoxy-alpha-D-ribose 1-phosphate + hypoxanthine [RHEA:27750]
  2'-deoxyguanosine + phosphate = 2-deoxy-alpha-D-ribose 1-phosphate + guanine [RHEA:27738]
Member: purine-nucleoside phosphorylase (EC 2.4.2.1). Genes: D9C73_027005 (A0A4U5VW22)
  inosine + phosphate = alpha-D-ribose 1-phosphate + hypoxanthine [RHEA:27646]
  guanosine + phosphate = alpha-D-ribose 1-phosphate + guanine [RHEA:13233]
  2'-deoxyguanosine + phosphate = 2-deoxy-alpha-D-ribose 1-phosphate + guanine [RHEA:27738]
  2'-deoxyinosine + phosphate = 2-deoxy-alpha-D-ribose 1-phosphate + hypoxanthine [RHEA:27750]

Pathway: purine nucleoside salvage (purine metabolism) in Collichthys lucidus.
